RNA processing > organelle machinery > ribonuclease activities > endoribonuclease (RNC3/4)
Olea europaea, MapMan bin assignment (PLAZA 5.0)

Identifier: 16.11.1.8
Parent bin: RNA processing > organelle machinery > ribonuclease activities

Genes assigned to this bin (2):
- Oeu002508.1
- Oeu039966.1
